Organism: Brumicola pallidula DSM 14239 = ACAM 615. Proteins placed by automatic annotation (unreviewed entries).

Member: pyruvate, water dikinase (EC 2.7.9.2). Genes: ppsA (GPAL_2591, K6YZS6)
  pyruvate + ATP + H2O = phosphoenolpyruvate + AMP + phosphate + 2 H(+) [RHEA:11364]
Member: glucose-6-phosphate isomerase (EC 5.3.1.9). Genes: pgi (GPAL_3976, K7A5U2)
  alpha-D-glucose 6-phosphate = beta-D-fructose 6-phosphate [RHEA:11816]
Member: triose-phosphate isomerase (EC 5.3.1.1). Genes: tpiA (GPAL_1396, K6ZH77)
  D-glyceraldehyde 3-phosphate = dihydroxyacetone phosphate [RHEA:18585]
Member: phosphoenolpyruvate carboxykinase (ATP) (EC 4.1.1.49). Genes: pckA (GPAL_0180, K6YSV3)
  oxaloacetate + ATP = phosphoenolpyruvate + ADP + CO2 [RHEA:18617]

Pathway: gluconeogenesis (carbohydrate biosynthesis) in Brumicola pallidula DSM 14239 = ACAM 615.
